Organism: Thiocapsa bogorovii BBS, genome GCF_021228795.1 (Gammaproteobacteria); 4 of 6 orthologous groups of one pathway present.

- PpsA, Phosphoenolpyruvate synthase/pyruvate phosphate dikinase (COG0574; EC 2.7.9.1;EC 2.7.9.2): LT988_RS02870 (WP_232408752.1, 792 aa), LT988_RS06840 (WP_232410527.1, 870 aa), LT988_RS18775 (WP_232407039.1, 924 aa)
- PckG, Phosphoenolpyruvate carboxykinase, GTP-dependent (COG1274; EC 4.1.1.32): LT988_RS02880 (WP_232408754.1, 620 aa)
- Fbp, Fructose-1,6-bisphosphatase (COG0158; EC 3.1.3.11): LT988_RS07425 (WP_232409552.1, 337 aa)
- SuhB, Archaeal fructose-1,6-bisphosphatase (COG0483; EC 3.1.3.11): LT988_RS04820 (WP_232409096.1, 270 aa), LT988_RS16075 (WP_232406551.1, 266 aa)
Not found in this genome: PckA (COG1866), FbpC (COG3855)

Pathway or system: Gluconeogenesis.
